Organism: Aureispira CCB-E, genome GCF_031326345.1 (Bacteroidota); 4 of 6 orthologous groups of one pathway present.

- PpsA, Phosphoenolpyruvate synthase/pyruvate phosphate dikinase (COG0574; EC 2.7.9.1;EC 2.7.9.2): QP953_RS02190 (WP_309553817.1, 834 aa), QP953_RS18910 (WP_309552388.1, 664 aa)
- PckA, Phosphoenolpyruvate carboxykinase, ATP-dependent (COG1866; EC 4.1.1.49): QP953_RS21665 (WP_309552941.1, 537 aa)
- Fbp, Fructose-1,6-bisphosphatase (COG0158; EC 3.1.3.11): QP953_RS13480 (WP_052598343.1, 331 aa)
- SuhB, Archaeal fructose-1,6-bisphosphatase (COG0483; EC 3.1.3.11): QP953_RS04700 (WP_309554125.1, 269 aa)
Not found in this genome: PckG (COG1274), FbpC (COG3855)

Pathway or system: Gluconeogenesis.
